EMBL GEMs Agrobacterium vitis S4: Pyrimidine metabolism
Organism: Agrobacterium vitis S4
3 reactions and 2 genes.
The model file names no subsystems; reactions are grouped by the subsystem or pathway that their identifiers have in BiGG, VMH, KEGG or MetaCyc, so a group may be only a fragment of its pathway.

reaction | equation | compartment | EC | gene rule | PMID
ITP:cytidine 5'-phosphotransferase | Cytidine + ITP -> CMP + H+ + IDP | cytosol | 2.7.1.48 | WP_080517087.1 | -
Pyruvate kinase(5) | H+ + IDP + Phosphoenolpyruvate -> ITP + Pyruvate | cytosol | 2.7.1.40 | WP_015915283.1 | -
Uridine kinase (ITP:Uridine) | ITP + Uridine -> H+ + IDP + UMP | cytosol | 2.7.1.48 | WP_080517087.1 | -